Organism: Polyangium fumosum. Proteins placed by automatic annotation (unreviewed entries).

Sub-pathway: N(2)-acetyl-L-ornithine from L-glutamate
Step 2 of 4: acetylglutamate kinase (EC 2.7.2.8); amino-acid N-acetyltransferase (EC 2.3.1.1); glutamate N-acetyltransferase (EC 2.3.1.35). Genes: argJ (E8A74_23265, A0A4U1J957)
  N-acetyl-L-glutamate + ATP = N-acetyl-L-glutamyl 5-phosphate + ADP [RHEA:14629]
  L-glutamate + acetyl-CoA = N-acetyl-L-glutamate + CoA + H(+) [RHEA:24292]
  N(2)-acetyl-L-ornithine + L-glutamate = N-acetyl-L-glutamate + L-ornithine [RHEA:15349]
Step 3 of 4: N-acetyl-gamma-glutamyl-phosphate reductase (EC 1.2.1.38). Genes: argC (E8A74_23270, A0A4V5PMM4)
  N-acetyl-L-glutamate 5-semialdehyde + phosphate + NADP(+) = N-acetyl-L-glutamyl 5-phosphate + NADPH + H(+) [RHEA:21588]
Step 4 of 4: acetylornithine transaminase (EC 2.6.1.11). Genes: argD (E8A74_11075, A0A4U1JGG0)
  N(2)-acetyl-L-ornithine + 2-oxoglutarate = N-acetyl-L-glutamate 5-semialdehyde + L-glutamate [RHEA:18049]

Sub-pathway: carbamoyl phosphate from bicarbonate
Step 1 of 1: carbamoyl-phosphate synthase (glutamine-hydrolyzing) (EC 6.3.5.5). Genes: carA (E8A74_33370, A0A4U1J177)
  hydrogencarbonate + L-glutamine + 2 ATP + H2O = carbamoyl phosphate + L-glutamate + 2 ADP + phosphate + 2 H(+) [RHEA:18633]
  L-glutamine + H2O = L-glutamate + NH4(+) [RHEA:15889]
Step 1 of 1: carbamoyl-phosphate synthase (glutamine-hydrolyzing) (EC 6.3.5.5); carbamoyl-phosphate synthase (ammonia) (EC 6.3.4.16). Genes: carB (E8A74_18240, A0A4U1JBI0)
  hydrogencarbonate + L-glutamine + 2 ATP + H2O = carbamoyl phosphate + L-glutamate + 2 ADP + phosphate + 2 H(+) [RHEA:18633]
  hydrogencarbonate + NH4(+) + 2 ATP = carbamoyl phosphate + 2 ADP + phosphate + 2 H(+) [RHEA:18029]

Sub-pathway: L-arginine from L-ornithine and carbamoyl phosphate
Step 2 of 3: argininosuccinate synthase (EC 6.3.4.5). Genes: argG (E8A74_08870, A0A4U1JHD1)
  L-citrulline + L-aspartate + ATP = 2-(N(omega)-L-arginino)succinate + AMP + diphosphate + H(+) [RHEA:10932]
Step 3 of 3: argininosuccinate lyase (EC 4.3.2.1). Genes: argH (E8A74_08065, A0A4U1JGF8)
  2-(N(omega)-L-arginino)succinate = fumarate + L-arginine [RHEA:24020]

Pathway: L-arginine biosynthesis (amino-acid biosynthesis) in Polyangium fumosum.
